Glycerol degradation via glycerol kinase pathway in Bordetella genomosp. 4

Class: Polyol metabolism. Proteins placed by automatic annotation (unreviewed entries).

Sub-pathway: sn-glycerol 3-phosphate from glycerol
Step 1 of 1: glycerol kinase (EC 2.7.1.30). Genes: glpK (CAL20_03610, A0A261UV19)
  glycerol + ATP = sn-glycerol 3-phosphate + ADP + H(+) [RHEA:21644]
